L-serine biosynthesis in Entamoeba histolytica

Class: Amino-acid biosynthesis. Proteins placed by automatic annotation (unreviewed entries).

Sub-pathway: L-serine from 3-phospho-D-glycerate
Step 2 of 3: phosphoserine transaminase (EC 2.6.1.52). Genes: CL6EHI_026360 (Q60I38)
  O-phospho-L-serine + 2-oxoglutarate = 3-phosphooxypyruvate + L-glutamate [RHEA:14329]
  4-(phosphooxy)-L-threonine + 2-oxoglutarate = (R)-3-hydroxy-2-oxo-4-phosphooxybutanoate + L-glutamate [RHEA:16573]
